Histidine metabolism in Anaerosalibacter massiliensis ND1
Subsystem of AGORA2 Anaerosalibacter massiliensis ND1, a genome-scale metabolic model of Anaerosalibacter massiliensis ND1, version 2.01. It holds 5 reactions and 5 genes.

- L-histidine => Ammonium + Urocanate in the cytosol. Histidase (EC 4.3.1.3), encoded by BN1059_RS06135. MetaNetX MNXR83116.
- H2O + Urocanate => 4-Imidazolone-5-propanoate in the cytosol. Urocanase (EC 4.2.1.49), encoded by BN1059_RS06130. KEGG R02914; MetaNetX MNXR105150.
- 4-Imidazolone-5-propanoate + H2O => N-Formimidoyl-L-glutamate + H+ in the cytosol. Imidazolonepropionase (EC 3.5.2.7), encoded by BN1059_RS06120. Rhea 23663; KEGG R02288; MetaNetX MNXR100896.
- H2O + L-Histidinol phosphate => L-Histidinol + phosphate in the cytosol. histidinol-phosphatase (EC 3.1.3.15), encoded by BN1059_RS06175. MetaNetX MNXR2969.
- H2O + imidazole-4-acetaldehyde + NAD+ => 2 H+ + imidazol-4-ylacetate + NADH in the cytosol. Imidazole Acetaldeyde Dehydrogenase (EC 1.2.1.3), encoded by BN1059_RS06925. Rhea 31062; KEGG R04065; MetaNetX MNXR95745.

Genes: BN1059_RS06135, BN1059_RS06175, BN1059_RS06925, BN1059_RS06120, BN1059_RS06130